Organism: Cytobacillus oceanisediminis. Proteins placed by automatic annotation (unreviewed entries).

Sub-pathway: CoA from (R)-pantothenate
Step 1 of 5: pantothenate kinase (EC 2.7.1.33). Genes: coaX (IQ19_05068, A0A562J7P8)
  (R)-pantothenate + ATP = (R)-4'-phosphopantothenate + ADP + H(+) [RHEA:16373]
Step 3 of 5: phosphopantothenoylcysteine decarboxylase (EC 4.1.1.36); phosphopantothenate--cysteine ligase (CTP) (EC 6.3.2.5). Genes: coaBC (IQ19_02245, A0A562JWE9)
  N-[(R)-4-phosphopantothenoyl]-L-cysteine + H(+) = (R)-4'-phosphopantetheine + CO2 [RHEA:16793]
  (R)-4'-phosphopantothenate + L-cysteine + CTP = N-[(R)-4-phosphopantothenoyl]-L-cysteine + CMP + diphosphate + H(+) [RHEA:19397]
Step 4 of 5: pantetheine-phosphate adenylyltransferase (EC 2.7.7.3). Genes: coaD (IQ19_02175, A0A562JVM8)
  (R)-4'-phosphopantetheine + ATP + H(+) = 3'-dephospho-CoA + diphosphate [RHEA:19801]
Step 5 of 5: dephospho-CoA kinase (EC 2.7.1.24). Genes: coaE (IQ19_03496, A0A562JPQ9)
  3'-dephospho-CoA + ATP = ADP + CoA + H(+) [RHEA:18245]

Pathway: coenzyme A biosynthesis (cofactor biosynthesis) in Cytobacillus oceanisediminis.
